Phospholipid metabolism in Methanolobus halotolerans

Class: Lipid metabolism. Proteins placed by automatic annotation (unreviewed entries).

Member: archaetidylinositol phosphate synthase (EC 2.7.8.39). Genes: CUN85_08655 (A0A4E0Q4E3)
  CDP-2,3-bis-O-(phytanyl)-sn-glycerol + 1D-myo-inositol 3-phosphate = saturated 1-archaetidyl-1D-myo-inositol 3-phosphate + CMP + H(+) [RHEA:36823]
